AGORA2 Paeniclostridium sordellii R32977: Fatty acid synthesis
Organism: Paeniclostridium sordellii R32977
81 reactions and 8 genes.
Reactions are grouped by the subsystem they have in other AGORA2 strains.

reaction | equation | compartment | EC | gene rule | PMID
3-oxoacyl-[acyl-carrier-protein] synthase (n-C10:0) | H+ + Malonyl-[acyl-carrier protein] + Octanoyl-ACP (n-C8:0ACP) → 3-Oxodecanoyl-[acyl-carrier protein] + acyl carrier protein + CO2 | cytoplasm | 2.3.1.41 | Paeniclostridium_sordellii_R32977__.RAST.CDS.2534 and Paeniclostridium_sordellii_R32977__.RAST.CDS.2529 | -
3-oxoacyl-[acyl-carrier-protein] reductase (n-C10:0) | 3-Oxodecanoyl-[acyl-carrier protein] + H+ + NADPH ⇌ (R)-3-Hydroxydecanoyl-[acyl-carrier protein] + NADP+ | cytoplasm | 1.1.1.100 | Paeniclostridium_sordellii_R32977__.RAST.CDS.1342 or Paeniclostridium_sordellii_R32977__.RAST.CDS.1419 or Paeniclostridium_sordellii_R32977__.RAST.CDS.1260 or Paeniclostridium_sordellii_R32977__.RAST.CDS.2531 or Paeniclostridium_sordellii_R32977__.RAST.CDS.536 or Paeniclostridium_sordellii_R32977__.RAST.CDS.1464 | -
10-methyl-undecanoyl-ACPmalonyl-[acyl-carrier-protein] C-acyltransferase (decarboxylating) | 10-methyl-undecanoyl-ACP + H+ + Malonyl-[acyl-carrier protein] → 12-methyl-3-oxo-tridecanoyl-ACP + acyl carrier protein + CO2 | cytoplasm | 2.3.1.41 | Paeniclostridium_sordellii_R32977__.RAST.CDS.2529 and Paeniclostridium_sordellii_R32977__.RAST.CDS.2534 | -
12-methyl-3-oxo-tridecanoyl-ACPNADP+ oxidoreductase | 12-methyl-3-oxo-tridecanoyl-ACP + H+ + NADPH ⇌ 12-methyl-3-hydroxy-tridecanoyl-ACP + NADP+ | cytoplasm | 1.1.1.100 | Paeniclostridium_sordellii_R32977__.RAST.CDS.2531 or Paeniclostridium_sordellii_R32977__.RAST.CDS.536 or Paeniclostridium_sordellii_R32977__.RAST.CDS.1464 or Paeniclostridium_sordellii_R32977__.RAST.CDS.1342 or Paeniclostridium_sordellii_R32977__.RAST.CDS.1260 or Paeniclostridium_sordellii_R32977__.RAST.CDS.1419 | -
3-oxoacyl-[acyl-carrier-protein] synthase (n-C12:0) | Decanoyl-ACP (n-C10:0ACP) + H+ + Malonyl-[acyl-carrier protein] → 3-Oxododecanoyl-[acyl-carrier protein] + acyl carrier protein + CO2 | cytoplasm | 2.3.1.41 | Paeniclostridium_sordellii_R32977__.RAST.CDS.2529 and Paeniclostridium_sordellii_R32977__.RAST.CDS.2534 | -
3-oxoacyl-[acyl-carrier-protein] reductase (n-C12:0) | 3-Oxododecanoyl-[acyl-carrier protein] + H+ + NADPH ⇌ (R)-3-Hydroxydodecanoyl-[acyl-carrier protein] + NADP+ | cytoplasm | 1.1.1.100 | Paeniclostridium_sordellii_R32977__.RAST.CDS.1260 or Paeniclostridium_sordellii_R32977__.RAST.CDS.1419 or Paeniclostridium_sordellii_R32977__.RAST.CDS.1342 or Paeniclostridium_sordellii_R32977__.RAST.CDS.1464 or Paeniclostridium_sordellii_R32977__.RAST.CDS.2531 or Paeniclostridium_sordellii_R32977__.RAST.CDS.536 | -
12-methyl-tridecanoyl-ACPmalonyl-[acyl-carrier-protein] C-acyltransferase (decarboxylating) | 12-methyl-tridecanoyl-ACP + H+ + Malonyl-[acyl-carrier protein] → 14-methyl-3-oxo-pentadecanoyl-ACP + acyl carrier protein + CO2 | cytoplasm | 2.3.1.41 | Paeniclostridium_sordellii_R32977__.RAST.CDS.2534 and Paeniclostridium_sordellii_R32977__.RAST.CDS.2529 | -
14-methyl-3-oxo-pentadecanoyl-ACPNADP+ oxidoreductase | 14-methyl-3-oxo-pentadecanoyl-ACP + H+ + NADPH ⇌ 14-methyl-3-hydroxy-pentadecanoyl-ACP + NADP+ | cytoplasm | 1.1.1.100 | Paeniclostridium_sordellii_R32977__.RAST.CDS.2531 or Paeniclostridium_sordellii_R32977__.RAST.CDS.536 or Paeniclostridium_sordellii_R32977__.RAST.CDS.1464 or Paeniclostridium_sordellii_R32977__.RAST.CDS.1342 or Paeniclostridium_sordellii_R32977__.RAST.CDS.1419 or Paeniclostridium_sordellii_R32977__.RAST.CDS.1260 | -
3-oxoacyl-[acyl-carrier-protein] synthase (n-C14:0) | Dodecanoyl-ACP (n-C12:0ACP) + H+ + Malonyl-[acyl-carrier protein] → 3-Oxotetradecanoyl-[acyl-carrier protein] + acyl carrier protein + CO2 | cytoplasm | 2.3.1.41 | Paeniclostridium_sordellii_R32977__.RAST.CDS.2534 and Paeniclostridium_sordellii_R32977__.RAST.CDS.2529 | -
3-oxoacyl-[acyl-carrier-protein] reductase (n-C14:0) | 3-Oxotetradecanoyl-[acyl-carrier protein] + H+ + NADPH ⇌ (R)-3-Hydroxytetradecanoyl-[acyl-carrier protein] + NADP+ | cytoplasm | 1.1.1.100 | Paeniclostridium_sordellii_R32977__.RAST.CDS.1260 or Paeniclostridium_sordellii_R32977__.RAST.CDS.1419 or Paeniclostridium_sordellii_R32977__.RAST.CDS.1342 or Paeniclostridium_sordellii_R32977__.RAST.CDS.1464 or Paeniclostridium_sordellii_R32977__.RAST.CDS.536 or Paeniclostridium_sordellii_R32977__.RAST.CDS.2531 | -
3-oxoacyl-[acyl-carrier-protein] synthase (n-C16:0) | H+ + Malonyl-[acyl-carrier protein] + Myristoyl-ACP (n-C14:0ACP) → 3-Oxohexadecanoyl-[acyl-carrier protein] + acyl carrier protein + CO2 | cytoplasm | 2.3.1.41 | Paeniclostridium_sordellii_R32977__.RAST.CDS.2529 and Paeniclostridium_sordellii_R32977__.RAST.CDS.2534 | -
3-oxoacyl-[acyl-carrier-protein] reductase (n-C16:0) | 3-Oxohexadecanoyl-[acyl-carrier protein] + H+ + NADPH ⇌ R-3-hydroxypalmitoyl-[acyl-carrier protein] + NADP+ | cytoplasm | 1.1.1.100 | Paeniclostridium_sordellii_R32977__.RAST.CDS.1260 or Paeniclostridium_sordellii_R32977__.RAST.CDS.1419 or Paeniclostridium_sordellii_R32977__.RAST.CDS.1342 or Paeniclostridium_sordellii_R32977__.RAST.CDS.1464 or Paeniclostridium_sordellii_R32977__.RAST.CDS.536 or Paeniclostridium_sordellii_R32977__.RAST.CDS.2531 | -
3-oxoacyl-[acyl-carrier-protein] synthase (n-C18:0) | H+ + Malonyl-[acyl-carrier protein] + Palmitoyl-ACP (n-C16:0ACP) → 3-Oxooctadecanoyl-[acyl-carrier protein] + acyl carrier protein + CO2 | cytoplasm | 2.3.1.41 | Paeniclostridium_sordellii_R32977__.RAST.CDS.2534 and Paeniclostridium_sordellii_R32977__.RAST.CDS.2529 | -
3-oxoacyl-[acyl-carrier-protein] reductase (n-C18:0) | 3-Oxooctadecanoyl-[acyl-carrier protein] + H+ + NADPH ⇌ (R)-3-Hydroxyoctadecanoyl-[acyl-carrier protein] + NADP+ | cytoplasm | 1.1.1.100 | Paeniclostridium_sordellii_R32977__.RAST.CDS.1464 or Paeniclostridium_sordellii_R32977__.RAST.CDS.2531 or Paeniclostridium_sordellii_R32977__.RAST.CDS.536 or Paeniclostridium_sordellii_R32977__.RAST.CDS.1419 or Paeniclostridium_sordellii_R32977__.RAST.CDS.1260 or Paeniclostridium_sordellii_R32977__.RAST.CDS.1342 | -
2-methylpropionyl-ACPmalonyl-[acyl-carrier-protein] C-acyltransferase (decarboxylating) | 2-methylpropionyl-ACP,isobutyryl-ACP + H+ + Malonyl-[acyl-carrier protein] → 4-methyl-3-oxo-pentanoyl-ACP + acyl carrier protein + CO2 | cytoplasm | 2.3.1.41 | Paeniclostridium_sordellii_R32977__.RAST.CDS.2534 and Paeniclostridium_sordellii_R32977__.RAST.CDS.2529 | -
4-methyl-3-oxo-pentanoyl-ACPNADP+ oxidoreductase | 4-methyl-3-oxo-pentanoyl-ACP + H+ + NADPH ⇌ 4-methyl-3-hydroxy-pentanoyl-ACP + NADP+ | cytoplasm | 1.1.1.100 | Paeniclostridium_sordellii_R32977__.RAST.CDS.1342 or Paeniclostridium_sordellii_R32977__.RAST.CDS.1260 or Paeniclostridium_sordellii_R32977__.RAST.CDS.1419 or Paeniclostridium_sordellii_R32977__.RAST.CDS.536 or Paeniclostridium_sordellii_R32977__.RAST.CDS.2531 or Paeniclostridium_sordellii_R32977__.RAST.CDS.1464 | -
3-methylbutanoyl-ACPmalonyl-[acyl-carrier-protein] C-acyltransferase (decarboxylating) | 3-methylbutanoyl-ACP,isovaleryl-ACP + H+ + Malonyl-[acyl-carrier protein] → 5-methyl-3-oxo-hexanoyl-ACP + acyl carrier protein + CO2 | cytoplasm | 2.3.1.41 | Paeniclostridium_sordellii_R32977__.RAST.CDS.2534 and Paeniclostridium_sordellii_R32977__.RAST.CDS.2529 | -
5-methyl-3-oxo-hexanoyl-ACPNADP+ oxidoreductase | 5-methyl-3-oxo-hexanoyl-ACP + H+ + NADPH ⇌ 5-methyl-3-hydroxy-hexanoyl-ACP + NADP+ | cytoplasm | 1.1.1.100 | Paeniclostridium_sordellii_R32977__.RAST.CDS.1464 or Paeniclostridium_sordellii_R32977__.RAST.CDS.536 or Paeniclostridium_sordellii_R32977__.RAST.CDS.2531 or Paeniclostridium_sordellii_R32977__.RAST.CDS.1419 or Paeniclostridium_sordellii_R32977__.RAST.CDS.1260 or Paeniclostridium_sordellii_R32977__.RAST.CDS.1342 | -
5-methyl-3-hydroxy-hexanoyl-ACP hydro-lyase | 5-methyl-3-hydroxy-hexanoyl-ACP → 5-methyl-trans-hex-2-enoyl-ACP + H2O | cytoplasm | 4.2.1.59 | - | -
5mthex2eACP[c][e]:nad[c]P+ oxidoreductase (A-specific) | 5-methyl-trans-hex-2-enoyl-ACP + H+ + NADPH → 5-methyl-hexanoyl-ACP + NADP+ | cytoplasm | 1.3.1.10 | - | -
5-methyl-hexanoyl-ACPmalonyl-[acyl-carrier-protein] C-acyltransferase (decarboxylating) | 5-methyl-hexanoyl-ACP + H+ + Malonyl-[acyl-carrier protein] → 7-methyl-3-oxo-octanoyl-ACP + acyl carrier protein + CO2 | cytoplasm | 2.3.1.41 | Paeniclostridium_sordellii_R32977__.RAST.CDS.2529 and Paeniclostridium_sordellii_R32977__.RAST.CDS.2534 | -
7-methyl-3-oxo-octanoyl-ACPNADP+ oxidoreductase | 7-methyl-3-oxo-octanoyl-ACP + H+ + NADPH ⇌ 7-methyl-3-hydroxy-octanoyl-ACP + NADP+ | cytoplasm | 1.1.1.100 | Paeniclostridium_sordellii_R32977__.RAST.CDS.1464 or Paeniclostridium_sordellii_R32977__.RAST.CDS.2531 or Paeniclostridium_sordellii_R32977__.RAST.CDS.536 or Paeniclostridium_sordellii_R32977__.RAST.CDS.1260 or Paeniclostridium_sordellii_R32977__.RAST.CDS.1419 or Paeniclostridium_sordellii_R32977__.RAST.CDS.1342 | -
7-methyl-3-hydroxy-octanoyl-ACP hydro-lyase | 7-methyl-3-hydroxy-octanoyl-ACP → 7-methyl-trans-oct-2-enoyl-ACP + H2O | cytoplasm | 4.2.1.59 | - | -
7mtoct2eACP[c][e]:nad[c]P+ oxidoreductase (A-specific) | 7-methyl-trans-oct-2-enoyl-ACP + H+ + NADPH → 7-methyl-octanoyl-ACP + NADP+ | cytoplasm | 1.3.1.10 | - | -
7-methyl-octanoyl-ACPmalonyl-[acyl-carrier-protein] C-acyltransferase (decarboxylating) | 7-methyl-octanoyl-ACP + H+ + Malonyl-[acyl-carrier protein] → 9-methyl-3-oxo-decanoyl-ACP + acyl carrier protein + CO2 | cytoplasm | 2.3.1.41 | Paeniclostridium_sordellii_R32977__.RAST.CDS.2529 and Paeniclostridium_sordellii_R32977__.RAST.CDS.2534 | -
9-methyl-3-oxo-decanoyl-ACPNADP+ oxidoreductase | 9-methyl-3-oxo-decanoyl-ACP + H+ + NADPH ⇌ 9-methyl-3-hydroxy-decanoyl-ACP + NADP+ | cytoplasm | 1.1.1.100 | Paeniclostridium_sordellii_R32977__.RAST.CDS.536 or Paeniclostridium_sordellii_R32977__.RAST.CDS.2531 or Paeniclostridium_sordellii_R32977__.RAST.CDS.1464 or Paeniclostridium_sordellii_R32977__.RAST.CDS.1342 or Paeniclostridium_sordellii_R32977__.RAST.CDS.1260 or Paeniclostridium_sordellii_R32977__.RAST.CDS.1419 | -
9-methyl-3-hydroxy-decanoyl-ACP hydro-lyase | 9-methyl-3-hydroxy-decanoyl-ACP → 9-methyl-trans-dec-2-enoyl-ACP + H2O | cytoplasm | 4.2.1.59 | - | -
9-methyl-trans-dec-2-enoyl-ACPNAD+ oxidoreductase (A-specific) | 9-methyl-trans-dec-2-enoyl-ACP + H+ + NADH → 9-methyl-decanoyl-ACP + NAD+ | cytoplasm | 1.3.1.9 | - | -
9-methyl-decanoyl-ACPmalonyl-[acyl-carrier-protein] C-acyltransferase (decarboxylating) | 9-methyl-decanoyl-ACP + H+ + Malonyl-[acyl-carrier protein] → 11-methyl-3-oxo-dodecanoyl-ACP + acyl carrier protein + CO2 | cytoplasm | 2.3.1.41 | Paeniclostridium_sordellii_R32977__.RAST.CDS.2534 and Paeniclostridium_sordellii_R32977__.RAST.CDS.2529 | -
11-methyl-3-oxo-dodecanoyl-ACPNADP+ oxidoreductase | 11-methyl-3-oxo-dodecanoyl-ACP + H+ + NADPH ⇌ 11-methyl-3-hydroxy-dodecanoyl-ACP + NADP+ | cytoplasm | 1.1.1.100 | Paeniclostridium_sordellii_R32977__.RAST.CDS.1464 or Paeniclostridium_sordellii_R32977__.RAST.CDS.2531 or Paeniclostridium_sordellii_R32977__.RAST.CDS.536 or Paeniclostridium_sordellii_R32977__.RAST.CDS.1419 or Paeniclostridium_sordellii_R32977__.RAST.CDS.1260 or Paeniclostridium_sordellii_R32977__.RAST.CDS.1342 | -
11-methyl-3-hydroxy-dodecanoyl-ACP hydro-lyase | 11-methyl-3-hydroxy-dodecanoyl-ACP → 11-methyl-trans-dodec-2-enoyl-ACP + H2O | cytoplasm | 4.2.1.59 | - | -
11-methyl-trans-dodec-2-enoyl-ACPNAD+ oxidoreductase (A-specific) | 11-methyl-trans-dodec-2-enoyl-ACP + H+ + NADH → 11-methyl-dodecanoyl-ACP + NAD+ | cytoplasm | 1.3.1.9 | - | -
11-methyl-dodecanoyl-ACPmalonyl-[acyl-carrier-protein] C-acyltransferase (decarboxylating) | 11-methyl-dodecanoyl-ACP + H+ + Malonyl-[acyl-carrier protein] → 13-methyl-3-oxo-tetra-decanoyl-ACP + acyl carrier protein + CO2 | cytoplasm | 2.3.1.41 | Paeniclostridium_sordellii_R32977__.RAST.CDS.2529 and Paeniclostridium_sordellii_R32977__.RAST.CDS.2534 | -
13-methyl-3-oxo-tetra-decanoyl-ACPNADP+ oxidoreductase | 13-methyl-3-oxo-tetra-decanoyl-ACP + H+ + NADPH ⇌ 13-methyl-3-hydroxy-tetra-decanoyl-ACP + NADP+ | cytoplasm | 1.1.1.100 | Paeniclostridium_sordellii_R32977__.RAST.CDS.1342 or Paeniclostridium_sordellii_R32977__.RAST.CDS.1419 or Paeniclostridium_sordellii_R32977__.RAST.CDS.1260 or Paeniclostridium_sordellii_R32977__.RAST.CDS.2531 or Paeniclostridium_sordellii_R32977__.RAST.CDS.536 or Paeniclostridium_sordellii_R32977__.RAST.CDS.1464 | -
13-methyl-3-hydroxy-tetra-decanoyl-ACP hydro-lyase | 13-methyl-3-hydroxy-tetra-decanoyl-ACP → 13-methyl-trans-tetra-dec-2-enoyl-ACP + H2O | cytoplasm | 4.2.1.59 | - | -
13-methyl-trans-tetra-dec-2-enoyl-ACPNAD+ oxidoreductase (A-specific) | 13-methyl-trans-tetra-dec-2-enoyl-ACP + H+ + NADH → 13-methyl-tetra-decanoyl-ACP + NAD+ | cytoplasm | 1.3.1.9 | - | -
13-methyl-tetra-decanoyl-ACPmalonyl-[acyl-carrier-protein] C-acyltransferase (decarboxylating) | 13-methyl-tetra-decanoyl-ACP + H+ + Malonyl-[acyl-carrier protein] → 15-methyl-3-oxo-hexa-decanoyl-ACP + acyl carrier protein + CO2 | cytoplasm | 2.3.1.41 | Paeniclostridium_sordellii_R32977__.RAST.CDS.2534 and Paeniclostridium_sordellii_R32977__.RAST.CDS.2529 | -
15-methyl-3-oxo-hexa-decanoyl-ACPNADP+ oxidoreductase | 15-methyl-3-oxo-hexa-decanoyl-ACP + H+ + NADPH ⇌ 15-methyl-3-hydroxy-hexa-decanoyl-ACP + NADP+ | cytoplasm | 1.1.1.100 | Paeniclostridium_sordellii_R32977__.RAST.CDS.536 or Paeniclostridium_sordellii_R32977__.RAST.CDS.2531 or Paeniclostridium_sordellii_R32977__.RAST.CDS.1464 or Paeniclostridium_sordellii_R32977__.RAST.CDS.1342 or Paeniclostridium_sordellii_R32977__.RAST.CDS.1419 or Paeniclostridium_sordellii_R32977__.RAST.CDS.1260 | -
15-methyl-3-hydroxy-hexa-decanoyl-ACP hydro-lyase | 15-methyl-3-hydroxy-hexa-decanoyl-ACP → 15-methyl-trans-hexa-dec-2-enoyl-ACP + H2O | cytoplasm | 4.2.1.59 | - | -
15mtpalm2eACP[c][e]:nad[c]P+ oxidoreductase (A-specific) | 15-methyl-trans-hexa-dec-2-enoyl-ACP + H+ + NADPH → 15-methyl-hexa-decanoyl-ACP + NADP+ | cytoplasm | 1.3.1.10 | - | -
4-methyl-3-oxo-hexanoyl-ACPmalonyl-[acyl-carrier-protein] C-acyltransferase (decarboxylating) | 2-methylbutanoyl-ACP,2-methylbutyryl-ACP + H+ + Malonyl-[acyl-carrier protein] → 4-methyl-3-oxo-hexanoyl-ACP + acyl carrier protein + CO2 | cytoplasm | 2.3.1.41 | Paeniclostridium_sordellii_R32977__.RAST.CDS.2529 and Paeniclostridium_sordellii_R32977__.RAST.CDS.2534 | -
4-methyl-3-oxo-hexanoyl-ACPNADP+ oxidoreductase | 4-methyl-3-oxo-hexanoyl-ACP + H+ + NADPH ⇌ 4-methyl-3-hydroxy-hexanoyl-ACP + NADP+ | cytoplasm | 1.1.1.100 | Paeniclostridium_sordellii_R32977__.RAST.CDS.1464 or Paeniclostridium_sordellii_R32977__.RAST.CDS.536 or Paeniclostridium_sordellii_R32977__.RAST.CDS.2531 or Paeniclostridium_sordellii_R32977__.RAST.CDS.1260 or Paeniclostridium_sordellii_R32977__.RAST.CDS.1419 or Paeniclostridium_sordellii_R32977__.RAST.CDS.1342 | -
4-methyl-3-hydroxy-hexanoyl-ACP hydro-lyase | 4-methyl-3-hydroxy-hexanoyl-ACP → 4-methyl-trans-hex-2-enoyl-ACP + H2O | cytoplasm | 4.2.1.59 | - | -
4mthex2eACP[c][e]:nad[c]P+ oxidoreductase (A-specific) | 4-methyl-trans-hex-2-enoyl-ACP + H+ + NADPH → 4-methyl-hexanoyl-ACP + NADP+ | cytoplasm | 1.3.1.10 | - | -
4-methyl-hexanoyl-ACPmalonyl-[acyl-carrier-protein] C-acyltransferase (decarboxylating) | 4-methyl-hexanoyl-ACP + H+ + Malonyl-[acyl-carrier protein] → 6-methyl-3-oxo-octanoyl-ACP + acyl carrier protein + CO2 | cytoplasm | 2.3.1.41 | Paeniclostridium_sordellii_R32977__.RAST.CDS.2534 and Paeniclostridium_sordellii_R32977__.RAST.CDS.2529 | -
6-methyl-3-oxo-octanoyl-ACPNADP+ oxidoreductase | 6-methyl-3-oxo-octanoyl-ACP + H+ + NADPH ⇌ 6-methyl-3-hydroxy-octanoyl-ACP + NADP+ | cytoplasm | 1.1.1.100 | Paeniclostridium_sordellii_R32977__.RAST.CDS.1260 or Paeniclostridium_sordellii_R32977__.RAST.CDS.1419 or Paeniclostridium_sordellii_R32977__.RAST.CDS.1342 or Paeniclostridium_sordellii_R32977__.RAST.CDS.1464 or Paeniclostridium_sordellii_R32977__.RAST.CDS.536 or Paeniclostridium_sordellii_R32977__.RAST.CDS.2531 | -
6-methyl-3-hydroxy-octanoyl-ACP hydro-lyase | 6-methyl-3-hydroxy-octanoyl-ACP → 6-methyl-trans-oct-2-enoyl-ACP + H2O | cytoplasm | 4.2.1.59 | - | -
6-methyl-trans-oct-2-enoyl-ACPNAD+ oxidoreductase (A-specific) | 6-methyl-trans-oct-2-enoyl-ACP + H+ + NADH → 6-methyl-octanoyl-ACP + NAD+ | cytoplasm | 1.3.1.9 | - | -
6-methyl-octanoyl-ACPmalonyl-[acyl-carrier-protein] C-acyltransferase (decarboxylating) | 6-methyl-octanoyl-ACP + H+ + Malonyl-[acyl-carrier protein] → 8-methyl-3-oxo-decanoyl-ACP + acyl carrier protein + CO2 | cytoplasm | 2.3.1.41 | Paeniclostridium_sordellii_R32977__.RAST.CDS.2534 and Paeniclostridium_sordellii_R32977__.RAST.CDS.2529 | -
8-methyl-3-oxo-decanoyl-ACPNADP+ oxidoreductase | 8-methyl-3-oxo-decanoyl-ACP + H+ + NADPH ⇌ 8-methyl-3-hydroxy-decanoyl-ACP + NADP+ | cytoplasm | 1.1.1.100 | Paeniclostridium_sordellii_R32977__.RAST.CDS.1342 or Paeniclostridium_sordellii_R32977__.RAST.CDS.1260 or Paeniclostridium_sordellii_R32977__.RAST.CDS.1419 or Paeniclostridium_sordellii_R32977__.RAST.CDS.536 or Paeniclostridium_sordellii_R32977__.RAST.CDS.2531 or Paeniclostridium_sordellii_R32977__.RAST.CDS.1464 | -
8-methyl-3-hydroxy-decanoyl-ACP hydro-lyase | 8-methyl-3-hydroxy-decanoyl-ACP → 8-methyl-trans-dec-2-enoyl-ACP + H2O | cytoplasm | 4.2.1.59 | - | -
8-methyl-trans-dec-2-enoyl-ACPNAD+ oxidoreductase (A-specific) | 8-methyl-trans-dec-2-enoyl-ACP + H+ + NADH → 8-methyl-decanoyl-ACP + NAD+ | cytoplasm | 1.3.1.9 | - | -
8-methyl-decanoyl-ACPmalonyl-[acyl-carrier-protein] C-acyltransferase (decarboxylating) | 8-methyl-decanoyl-ACP + H+ + Malonyl-[acyl-carrier protein] → 10-methyl-3-oxo-dodecanoyl-ACP + acyl carrier protein + CO2 | cytoplasm | 2.3.1.41 | Paeniclostridium_sordellii_R32977__.RAST.CDS.2529 and Paeniclostridium_sordellii_R32977__.RAST.CDS.2534 | -
10-methyl-3-oxo-dodecanoyl-ACPNADP+ oxidoreductase | 10-methyl-3-oxo-dodecanoyl-ACP + H+ + NADPH ⇌ 10-methyl-3-hydroxy-dodecanoyl-ACP + NADP+ | cytoplasm | 1.1.1.100 | Paeniclostridium_sordellii_R32977__.RAST.CDS.1464 or Paeniclostridium_sordellii_R32977__.RAST.CDS.2531 or Paeniclostridium_sordellii_R32977__.RAST.CDS.536 or Paeniclostridium_sordellii_R32977__.RAST.CDS.1260 or Paeniclostridium_sordellii_R32977__.RAST.CDS.1419 or Paeniclostridium_sordellii_R32977__.RAST.CDS.1342 | -
10-methyl-3-hydroxy-dodecanoyl-ACP hydro-lyase | 10-methyl-3-hydroxy-dodecanoyl-ACP → 10-methyl-trans-dodec-2-enoyl-ACP + H2O | cytoplasm | 4.2.1.59 | - | -
10-methyl-trans-dodec-2-enoyl-ACPNAD+ oxidoreductase (A-specific) | 10-methyl-trans-dodec-2-enoyl-ACP + H+ + NADH → 10-methyl-dodecanoyl-ACP + NAD+ | cytoplasm | 1.3.1.9 | - | -
10-methyl-dodecanoyl-ACPmalonyl-[acyl-carrier-protein] C-acyltransferase (decarboxylating) | 10-methyl-dodecanoyl-ACP + H+ + Malonyl-[acyl-carrier protein] → 12-methyl-3-oxo-tetra-decanoyl-ACP + acyl carrier protein + CO2 | cytoplasm | 2.3.1.41 | Paeniclostridium_sordellii_R32977__.RAST.CDS.2529 and Paeniclostridium_sordellii_R32977__.RAST.CDS.2534 | -
12-methyl-3-oxo-tetra-decanoyl-ACPNADP+ oxidoreductase | 12-methyl-3-oxo-tetra-decanoyl-ACP + H+ + NADPH ⇌ 12-methyl-3-hydroxy-tetra-decanoyl-ACP + NADP+ | cytoplasm | 1.1.1.100 | Paeniclostridium_sordellii_R32977__.RAST.CDS.2531 or Paeniclostridium_sordellii_R32977__.RAST.CDS.536 or Paeniclostridium_sordellii_R32977__.RAST.CDS.1464 or Paeniclostridium_sordellii_R32977__.RAST.CDS.1342 or Paeniclostridium_sordellii_R32977__.RAST.CDS.1260 or Paeniclostridium_sordellii_R32977__.RAST.CDS.1419 | -
12-methyl-3-hydroxy-tetra-decanoyl-ACP hydro-lyase | 12-methyl-3-hydroxy-tetra-decanoyl-ACP → 12-methyl-trans-tetra-dec-2-enoyl-ACP + H2O | cytoplasm | 4.2.1.59 | - | -
12-methyl-trans-tetra-dec-2-enoyl-ACPNAD+ oxidoreductase (A-specific) | 12-methyl-trans-tetra-dec-2-enoyl-ACP + H+ + NADH → 12-methyl-tetra-decanoyl-ACP + NAD+ | cytoplasm | 1.3.1.9 | - | -
12-methyl-tetra-decanoyl-ACPmalonyl-[acyl-carrier-protein] C-acyltransferase (decarboxylating) | 12-methyl-tetra-decanoyl-ACP + H+ + Malonyl-[acyl-carrier protein] → 14-methyl-3-oxo-hexa-decanoyl-ACP + acyl carrier protein + CO2 | cytoplasm | 2.3.1.41 | Paeniclostridium_sordellii_R32977__.RAST.CDS.2534 and Paeniclostridium_sordellii_R32977__.RAST.CDS.2529 | -
14-methyl-3-oxo-hexa-decanoyl-ACPNADP+ oxidoreductase | 14-methyl-3-oxo-hexa-decanoyl-ACP + H+ + NADPH ⇌ 14-methyl-3-hydroxy-hexa-decanoyl-ACP + NADP+ | cytoplasm | 1.1.1.100 | Paeniclostridium_sordellii_R32977__.RAST.CDS.1419 or Paeniclostridium_sordellii_R32977__.RAST.CDS.1260 or Paeniclostridium_sordellii_R32977__.RAST.CDS.1342 or Paeniclostridium_sordellii_R32977__.RAST.CDS.1464 or Paeniclostridium_sordellii_R32977__.RAST.CDS.2531 or Paeniclostridium_sordellii_R32977__.RAST.CDS.536 | -
14-methyl-3-hydroxy-hexa-decanoyl-ACP hydro-lyase | 14-methyl-3-hydroxy-hexa-decanoyl-ACP → 14-methyl-trans-hexa-dec-2-enoyl-ACP + H2O | cytoplasm | 4.2.1.59 | - | -
14mtpalm2eACP[c][e]:nad[c]P+ oxidoreductase (A-specific) | 14-methyl-trans-hexa-dec-2-enoyl-ACP + H+ + NADPH → 14-methyl-hexa-decanoyl-ACP + NADP+ | cytoplasm | 1.3.1.10 | - | -
4-methyl-pentanoyl-ACPmalonyl-[acyl-carrier-protein] C-acyltransferase (decarboxylating) | 4-methyl-pentanoyl-ACP + H+ + Malonyl-[acyl-carrier protein] → 6-methyl-3-oxo-heptanoyl-ACP + acyl carrier protein + CO2 | cytoplasm | 2.3.1.41 | Paeniclostridium_sordellii_R32977__.RAST.CDS.2529 and Paeniclostridium_sordellii_R32977__.RAST.CDS.2534 | -
6-methyl-3-oxo-heptanoyl-ACPNADP+ oxidoreductase | 6-methyl-3-oxo-heptanoyl-ACP + H+ + NADPH ⇌ 6-methyl-3-hydroxy-heptanoyl-ACP + NADP+ | cytoplasm | 1.1.1.100 | Paeniclostridium_sordellii_R32977__.RAST.CDS.1464 or Paeniclostridium_sordellii_R32977__.RAST.CDS.2531 or Paeniclostridium_sordellii_R32977__.RAST.CDS.536 or Paeniclostridium_sordellii_R32977__.RAST.CDS.1260 or Paeniclostridium_sordellii_R32977__.RAST.CDS.1419 or Paeniclostridium_sordellii_R32977__.RAST.CDS.1342 | -
3-oxoacyl-[acyl-carrier-protein] synthase (n-C6:0) | Butyryl-ACP (n-C4:0ACP) + H+ + Malonyl-[acyl-carrier protein] → 3-Oxohexanoyl-[acyl-carrier protein] + acyl carrier protein + CO2 | cytoplasm | 2.3.1.41 | Paeniclostridium_sordellii_R32977__.RAST.CDS.2534 and Paeniclostridium_sordellii_R32977__.RAST.CDS.2529 | -
3-oxoacyl-[acyl-carrier-protein] reductase (n-C6:0) | 3-Oxohexanoyl-[acyl-carrier protein] + H+ + NADPH ⇌ (R)-3-Hydroxyhexanoyl-[acyl-carrier protein] + NADP+ | cytoplasm | 1.1.1.100 | Paeniclostridium_sordellii_R32977__.RAST.CDS.536 or Paeniclostridium_sordellii_R32977__.RAST.CDS.2531 or Paeniclostridium_sordellii_R32977__.RAST.CDS.1464 or Paeniclostridium_sordellii_R32977__.RAST.CDS.1342 or Paeniclostridium_sordellii_R32977__.RAST.CDS.1260 or Paeniclostridium_sordellii_R32977__.RAST.CDS.1419 | -
6-methyl-heptanoyl-ACPmalonyl-[acyl-carrier-protein] C-acyltransferase (decarboxylating) | 6-methyl-heptanoyl-ACP + H+ + Malonyl-[acyl-carrier protein] → 8-methyl-3-oxo-nonanoyl-ACP + acyl carrier protein + CO2 | cytoplasm | 2.3.1.41 | Paeniclostridium_sordellii_R32977__.RAST.CDS.2534 and Paeniclostridium_sordellii_R32977__.RAST.CDS.2529 | -
8-methyl-3-oxo-nonanoyl-ACPNADP+ oxidoreductase | 8-methyl-3-oxo-nonanoyl-ACP + H+ + NADPH ⇌ 8-methyl-3-hydroxy-nonanoyl-ACP + NADP+ | cytoplasm | 1.1.1.100 | Paeniclostridium_sordellii_R32977__.RAST.CDS.1260 or Paeniclostridium_sordellii_R32977__.RAST.CDS.1419 or Paeniclostridium_sordellii_R32977__.RAST.CDS.1342 or Paeniclostridium_sordellii_R32977__.RAST.CDS.1464 or Paeniclostridium_sordellii_R32977__.RAST.CDS.2531 or Paeniclostridium_sordellii_R32977__.RAST.CDS.536 | -
3-oxoacyl-[acyl-carrier-protein] synthase (n-C8:0) | H+ + Hexanoyl-ACP (n-C6:0ACP) + Malonyl-[acyl-carrier protein] → 3-Oxooctanoyl-[acyl-carrier protein] + acyl carrier protein + CO2 | cytoplasm | 2.3.1.41 | Paeniclostridium_sordellii_R32977__.RAST.CDS.2529 and Paeniclostridium_sordellii_R32977__.RAST.CDS.2534 | -
3-oxoacyl-[acyl-carrier-protein] reductase (n-C8:0) | 3-Oxooctanoyl-[acyl-carrier protein] + H+ + NADPH ⇌ (R)-3-Hydroxyoctanoyl-[acyl-carrier protein] + NADP+ | cytoplasm | 1.1.1.100 | Paeniclostridium_sordellii_R32977__.RAST.CDS.1342 or Paeniclostridium_sordellii_R32977__.RAST.CDS.1260 or Paeniclostridium_sordellii_R32977__.RAST.CDS.1419 or Paeniclostridium_sordellii_R32977__.RAST.CDS.2531 or Paeniclostridium_sordellii_R32977__.RAST.CDS.536 or Paeniclostridium_sordellii_R32977__.RAST.CDS.1464 | -
8-methyl-nonanoyl-ACPmalonyl-[acyl-carrier-protein] C-acyltransferase (decarboxylating) | 8-methyl-nonanoyl-ACP + H+ + Malonyl-[acyl-carrier protein] → 10-methyl-3-oxo-undecanoyl-ACP + acyl carrier protein + CO2 | cytoplasm | 2.3.1.41 | Paeniclostridium_sordellii_R32977__.RAST.CDS.2529 and Paeniclostridium_sordellii_R32977__.RAST.CDS.2534 | -
10-methyl-3-oxo-undecanoyl-ACPNADP+ oxidoreductase | 10-methyl-3-oxo-undecanoyl-ACP + H+ + NADPH ⇌ 10-methyl-3-hydroxy-undecanoyl-ACP + NADP+ | cytoplasm | 1.1.1.100 | Paeniclostridium_sordellii_R32977__.RAST.CDS.536 or Paeniclostridium_sordellii_R32977__.RAST.CDS.2531 or Paeniclostridium_sordellii_R32977__.RAST.CDS.1464 or Paeniclostridium_sordellii_R32977__.RAST.CDS.1342 or Paeniclostridium_sordellii_R32977__.RAST.CDS.1260 or Paeniclostridium_sordellii_R32977__.RAST.CDS.1419 | -
3-hydroxyacyl-CoA ((R)-3-hydroxybutanoyl-CoA) | (R)-3-hydroxybutanoyl-CoA(4-) ⇌ crotonoyl-CoA(4-) + H2O | cytoplasm | 4.2.1.55 | - | -
3-hydroxyacyl-CoA dehydratase (3-hydroxybutanoyl-CoA) | (S)-3-hydroxybutanoyl-CoA(4-) ⇌ crotonoyl-CoA(4-) + H2O | cytoplasm | 4.2.1.17 | - | -
2-Methylprop-2-enoyl-CoA (2-Methylbut-2-enoyl-CoA) | 2-methylcrotonoyl-CoA(4-) + H2O ⇌ (2S,3S)-3-hydroxy-2-methylbutanoyl-CoA(4-) | cytoplasm | 4.2.1.17 | - | -
3-hydroxyacyl-CoA dehydrogenase (2-Methylacetoacetyl-CoA) | (2S,3S)-3-hydroxy-2-methylbutanoyl-CoA(4-) + NAD+ ⇌ 2-methylacetoacetyl-CoA(4-) + H+ + NADH | cytoplasm | 1.1.1.35 | - | -
3-hydroxyacyl-CoA dehydrogenase (acetoacetyl-CoA) | Acetoacetyl-CoA + H+ + NADH ⇌ (S)-3-hydroxybutanoyl-CoA(4-) + NAD+ | cytoplasm | 1.1.1.35 | - | -
beta-ketoacyl-ACP synthase | Acetyl-ACP + H+ + Malonyl-[acyl-carrier protein] → acyl carrier protein + Acetoacetyl-ACP + CO2 | cytoplasm | 2.3.1.41 | Paeniclostridium_sordellii_R32977__.RAST.CDS.2529 and Paeniclostridium_sordellii_R32977__.RAST.CDS.2534 | -
3-oxoacyl-[acyl-carrier-protein] reductase (n-C4:0) | Acetoacetyl-ACP + H+ + NADPH ⇌ (3R)-3-Hydroxyacyl-[acyl-carrier protein] + NADP+ | cytoplasm | 1.1.1.100 | Paeniclostridium_sordellii_R32977__.RAST.CDS.1419 or Paeniclostridium_sordellii_R32977__.RAST.CDS.1260 or Paeniclostridium_sordellii_R32977__.RAST.CDS.1342 or Paeniclostridium_sordellii_R32977__.RAST.CDS.1464 or Paeniclostridium_sordellii_R32977__.RAST.CDS.536 or Paeniclostridium_sordellii_R32977__.RAST.CDS.2531 | -